Propanoyl-CoA degradation in Urocynchramus pylzowi

Class: Metabolic intermediate metabolism. Proteins placed by automatic annotation (unreviewed entries).

Sub-pathway: succinyl-CoA from propanoyl-CoA
Step 1 of 3: propionyl-CoA carboxylase (EC 6.4.1.3). Genes: Pcca (UROPYL_R00678, A0A7K5T8P3)
  propanoyl-CoA + hydrogencarbonate + ATP = (S)-methylmalonyl-CoA + ADP + phosphate + H(+) [RHEA:23720]
  butanoyl-CoA + hydrogencarbonate + ATP = (2S)-ethylmalonyl-CoA + ADP + phosphate + H(+) [RHEA:59520]
